Terpenoid backbone biosynthesis - Nitrosopumilus zosterae
KEGG pathway nzt00900
Organism: Nitrosopumilus zosterae (Prokaryotes > Archaea > Nitrososphaerota > Nitrosopumilus)
Derived from the reference map by orthology, which does not show that the pathway is active here.
Class: Metabolism > Metabolism of terpenoids and polyketides

Terpenoids, also known as isoprenoids, are a large class of natural products consisting of isoprene (C5) units. There are two biosynthetic pathways, the mevalonate pathway and the non-mevalonate pathway or the MEP/DOXP pathway, for the terpenoid building blocks: isopentenyl diphosphate (IPP) and dimethylallyl diphosphate (DMAPP). The action of prenyltransferases then generates higher-order building blocks: geranyl diphosphate (GPP), farsenyl diphosphate (FPP), and geranylgeranyl diphosphate (GGPP), which are the precursors of monoterpenoids (C10), sesquiterpenoids (C15), and diterpenoids (C20), respectively. Condensation of these building blocks gives rise to the precursors of sterols (C30) and carotenoids (C40). The MEP/DOXP pathway is absent in higher animals and fungi, but in green plants the MEP/DOXP and mevalonate pathways co-exist in separate cellular compartments. The MEP/DOXP pathway, operating in the plastids, is responsible for the formation of essential oil monoterpenes and linalyl acetate, some sesquiterpenes, diterpenes, and carotenoids and phytol. The mevalonate pathway, operating in the cytosol, gives rise to triterpenes, sterols, and most sesquiterpenes.

C5 isoprenoid biosynthesis, mevalonate pathway, archaea (module M00849, complete in this genome)
1. Acetyl-CoA <=> Acetoacetyl-CoA. 2 Acetyl-CoA <=> CoA + Acetoacetyl-CoA (R00238, EC 2.3.1.9). Catalysed by acetyl-CoA C-acetyltransferase: NZOSNM25_000149, NZOSNM25_001093.
2. Acetoacetyl-CoA + Acetyl-CoA => (S)-3-Hydroxy-3-methylglutaryl-CoA. (S)-3-Hydroxy-3-methylglutaryl-CoA + CoA <=> Acetyl-CoA + H2O + Acetoacetyl-CoA (R01978, EC 2.3.3.10). Catalysed by hydroxymethylglutaryl-CoA synthase: NZOSNM25_001111.
3. (S)-3-Hydroxy-3-methylglutaryl-CoA <=> (R)-Mevalonate. (R)-Mevalonate + CoA + 2 NAD+ <=> (S)-3-Hydroxy-3-methylglutaryl-CoA + 2 NADH + 2 H+ (R02081, EC 1.1.1.88). Catalysed by hydroxymethylglutaryl-CoA reductase: NZOSNM25_000228.
4. (R)-Mevalonate => (R)-5-Phosphomevalonate. ATP + (R)-Mevalonate <=> ADP + (R)-5-Phosphomevalonate (R02245, EC 2.7.1.36). Catalysed by mevalonate kinase: NZOSNM25_001725.
5. (R)-5-Phosphomevalonate => trans-Anhydromevalonate 5-phosphate. (R)-5-Phosphomevalonate <=> trans-Anhydromevalonate 5-phosphate + H2O (R12894, EC 4.2.1.182). Catalysed by phosphomecalonate degydratase small subunit: NZOSNM25_002057; phosphomecalonate degydratase large subunit: NZOSNM25_002058.
6. trans-Anhydromevalonate 5-phosphate => Isopentenyl phosphate. trans-Anhydromevalonate 5-phosphate <=> Isopentenyl phosphate + CO2 (R12895, EC 4.1.1.126). Catalysed by flavin prenyltransferase: NZOSNM25_001166; anhydromevalonate phosphate decarboxylase: NZOSNM25_000187.
7. From the product of step 3: (R)-Mevalonate => (R)-Mevalonate 3-phosphate. Reaction R10779. No gene is listed for this step.
8. (R)-Mevalonate 3-phosphate => (R)-Mevalonate 3,5-bisphosphate. Reaction R10780. No gene is listed for this step.
9. (R)-Mevalonate 3,5-bisphosphate => Isopentenyl phosphate. Reaction R10781. No gene is listed for this step.
10. Isopentenyl phosphate => Isopentenyl diphosphate. ATP + Isopentenyl phosphate <=> ADP + Isopentenyl diphosphate (R10093, EC 2.7.4.26). Catalysed by isopentenyl phosphate kinase: NZOSNM25_001726.
11. Isopentenyl diphosphate <=> Dimethylallyl diphosphate (R01123, EC 5.3.3.2). Catalysed by isopentenyl-diphosphate Delta-isomerase: NZOSNM25_001727.

C10-C20 isoprenoid biosynthesis, bacteria (module M00364, complete in this genome)
1. Dimethylallyl diphosphate + Isopentenyl diphosphate => Geranyl diphosphate. Dimethylallyl diphosphate + Isopentenyl diphosphate <=> Diphosphate + Geranyl diphosphate (R01658, EC 2.5.1.1). Catalysed by geranylgeranyl diphosphate synthase, type I: NZOSNM25_001728.
2. Geranyl diphosphate + Isopentenyl diphosphate => trans,trans-Farnesyl diphosphate. Geranyl diphosphate + Isopentenyl diphosphate <=> Diphosphate + trans,trans-Farnesyl diphosphate (R02003, EC 2.5.1.10). Catalysed by geranylgeranyl diphosphate synthase, type I: NZOSNM25_001728.
3. trans,trans-Farnesyl diphosphate + Isopentenyl diphosphate => Geranylgeranyl diphosphate. trans,trans-Farnesyl diphosphate + Isopentenyl diphosphate <=> Diphosphate + Geranylgeranyl diphosphate (R02061, EC 2.5.1.29). Catalysed by geranylgeranyl diphosphate synthase, type I: NZOSNM25_001728.

Further reactions
- trans,trans-Farnesyl diphosphate => all-trans-Octaprenyl diphosphate. trans,trans-Farnesyl diphosphate + 5 Isopentenyl diphosphate <=> all-trans-Octaprenyl diphosphate + 5 Diphosphate (R09248, EC 2.5.1.90). Catalysed by octaprenyl-diphosphate synthase: NZOSNM25_001755.
- Geranylgeranyl diphosphate => tritrans,heptacis-Undecaprenyl diphosphate. Geranylgeranyl diphosphate + 7 Isopentenyl diphosphate <=> 7 Diphosphate + tritrans,heptacis-Undecaprenyl diphosphate (R09730, EC 2.5.1.89). Catalysed by tritrans,polycis-undecaprenyl-diphosphate synthase [geranylgeranyl-diphosphate specific]: NZOSNM25_000359.

Modules complete in this genome
- C10-C20 isoprenoid biosynthesis, bacteria (M00364)
- C10-C20 isoprenoid biosynthesis, archaea (M00365)
- C5 isoprenoid biosynthesis, mevalonate pathway, archaea (M00849)
